CRISPR-Cas system in Parviterribacteraceae bacterium J379

Genome GCA_024666565.1 (Actinomycetota); 1 of 46 orthologous groups present.

- Csa3, CRISPR-associated protein Csa3, CARF domain (COG3415): LRS13_01930 (UUY04316.1, 226 aa), LRS13_05265 (UUY04940.1, 251 aa), LRS13_20315 (UUY02999.1, 251 aa)
Not found in this genome: Cas3 (COG1203), Csm5 (COG1332), Cmr4 (COG1336), Csm3 (COG1337), Cas2 (COG1343), Cas10 (COG1353), Cmr1 (COG1367), Csm2 (COG1421), Cas4 (COG1468), Csx1 (COG1517), Cas1 (COG1518), Csm4 (COG1567), Cas6 (COG1583), Cmr6 (COG1604), Cas5 (COG1688), Cmr3 (COG1769), Cas7 (COG1857), Cas3 (COG2254), Cmr5 (COG3337), Cas9 (COG3513), Cas7 (COG3649), Csm6 (COG4006), Cas4 (COG4343), Cas6a (COG5551), Cas10d (COG5930), Cas12a (COG5931), Cas3f (COG5932), Cas5f (COG5933), Cas6e (COG5934), Cas6f (COG5935), Cas7f (COG5936), Cas8a4 (COG5937), Cas8b1 (COG5938), Cas8b2 (COG5939), Cas8b3 (COG5940), Cas8c (COG5941), Cas8e (COG5942), Cas8f (COG5943), Cas8g1 (COG5944), Csb1gr7 (COG5945), Csb5gr5 (COG5946), Csc1gr5 (COG5947), Csc2gr7 (COG5948), Cse2gr11 (COG5949), Csx10gr5 (COG5950)
